MapMan bin: Nutrient uptake > nitrogen assimilation > systemic nitrogen signalling > CEP-receptor kinase (CEPR)
Species: Eucalyptus grandis
Database: MapMan bin assignment (PLAZA 5.0)
Identifier: 25.1.1.2
Parent bin: Nutrient uptake > nitrogen assimilation > systemic nitrogen signalling

Genes assigned to this bin (2):
- LOC104449213 (receptor protein-tyrosine kinase CEPR1)
- LOC104449832 (receptor protein-tyrosine kinase CEPR2)
